Protein biosynthesis > ribosome biogenesis > large ribosomal subunit (LSU) > LSU proteome > component RPL32
Brassica oleracea, MapMan bin assignment (PLAZA 5.0)

Identifier: 17.1.2.1.33
Parent bin: Protein biosynthesis > ribosome biogenesis > large ribosomal subunit (LSU) > LSU proteome

Genes assigned to this bin (4):
BolC1t01165H BolC7t45453H BolC8t48538H BolC9t55728H
